# Bacterial secretion system - Enterococcus dispar
KEGG pathway eds03070
Organism: Enterococcus dispar (Prokaryotes > Bacteria > Bacilli > Enterococcus)
Genes are placed on KEGG's reference pathway by orthology. The organism may not use every step.
Class: Environmental Information Processing > Membrane transport

## Genes
* secE (PML78_10860): preprotein translocase subunit SecE [K03073]
* secG (PML78_11825): preprotein translocase subunit SecG [K03075]
* secY (PML78_09230): preprotein translocase subunit SecY [K03076]
* yajC (PML78_09970): preprotein translocase subunit YajC [K03210]
* yajC (PML78_10875): preprotein translocase subunit YajC [K03210]
* yidC (PML78_03000): membrane protein insertase YidC [K03217]
* PML78_07680: YidC/Oxa1 family membrane protein insertase [K03217]
* secA (PML78_03280): preprotein translocase subunit SecA [K03070; EC 7.4.2.8]
* ftsY (PML78_09365): signal recognition particle-docking protein FtsY [K03110]
* ffh (PML78_12080): signal recognition particle protein [K03106; EC 3.6.5.4]
